One subsystem of EMBL GEMs Afifella pfennigii DSM 17143, a genome-scale metabolic model of Afifella pfennigii DSM 17143: 4 reactions and 2 genes.
The model file names no subsystems; reactions are grouped by the subsystem or pathway that their identifiers have in BiGG, VMH, KEGG or MetaCyc, so a group may be only a fragment of its pathway.

1. Benzaldehyde dehydrogenase, EC 1.2.1.29
   H2O + NAD+ + Benzaldehyde -> 2 H+ + NADH + Benzoate  (cytosol)
   Genes: WP_026380287.1

2. Succinyl:benzoate CoA transferase
   4 H+ + Succinyl-CoA + Benzoate <-> Succinate + Benzoyl-CoA  (cytosol)
   Genes: WP_051630349.1

3. Succinyl:4-hydroxybenzoate CoA transferase
   4-Hydroxybenzoate + Succinyl-CoA <-> Succinate + 4 hydroxybenoyl CoA  (cytosol)
   Genes: WP_051630349.1

4. VNDH 2, EC 1.2.1.64
   H2O + NAD+ + 4-Hydroxybenzaldehyde -> 4-Hydroxybenzoate + 2 H+ + NADH  (cytosol)
   Genes: WP_026380287.1

Subsystem: Aromatic Compound degradation